Glutathione metabolism - Vibrio rotiferianus
KEGG pathway vro00480
Organism: Vibrio rotiferianus (Prokaryotes > Bacteria > other Gammaproteobacteria > Vibrio)
Projected from a reference pathway through KEGG orthologs, so not all of it need apply to this organism.
Class: Metabolism > Metabolism of other amino acids

Glutathione biosynthesis, glutamate => glutathione (module M00118, complete in this genome):
Step 1: L-Glutamate => gamma-L-Glutamyl-L-cysteine. ATP + L-Glutamate + L-Cysteine <=> ADP + Orthophosphate + gamma-L-Glutamyl-L-cysteine (R00894, EC 6.3.2.2). Catalysed by glutamate---cysteine ligase: BSZ04_10820.
Step 2: gamma-L-Glutamyl-L-cysteine => Glutathione. ATP + gamma-L-Glutamyl-L-cysteine + Glycine <=> ADP + Orthophosphate + Glutathione (R00497, EC 6.3.2.3). Catalysed by glutathione synthase: BSZ04_06175, BSZ04_10425.

Further reactions:
5-Oxoproline => L-Glutamate. ATP + 5-Oxoproline + 2 H2O <=> ADP + Orthophosphate + L-Glutamate (R00251, EC 3.5.2.9). Catalysed by 5-oxoprolinase (ATP-hydrolysing) subunit A: BSZ04_08445; 5-oxoprolinase (ATP-hydrolysing) subunit C: BSZ04_08455.
NADPH + Glutathione disulfide => NADP+ + Glutathione. 2 Glutathione + NADP+ <=> Glutathione disulfide + NADPH + H+ (R00115, EC 1.8.1.7). Catalysed by glutathione reductase (NADPH): BSZ04_22940.
Glutathione => Glutathione disulfide. Hydrogen peroxide + 2 Glutathione <=> Glutathione disulfide + 2 H2O (R00274, EC 1.11.1.9). Catalysed by glutathione peroxidase: BSZ04_01975.
Glutathione => Cys-Gly + L-Glutamate. Glutathione + H2O <=> Cys-Gly + L-Glutamate (R00494, EC 3.4.19.13). Catalysed by gamma-glutamyltranspeptidase / glutathione hydrolase: BSZ04_23725.
Cys-Gly => Glycine + L-Cysteine. Cys-Gly + H2O <=> L-Cysteine + Glycine (R00899, EC 3.4.11.1, 3.4.11.2, 3.4.11.23, 3.4.13.-). Catalysed by leucyl aminopeptidase: BSZ04_10170; aminopeptidase N: BSZ04_15915; dipeptidase D: BSZ04_20155; PepB aminopeptidase: BSZ04_20440.
Glutathione + L-Amino acid => (5-L-Glutamyl)-L-amino acid + Cys-Gly. Glutathione + L-Amino acid <=> Cys-Gly + (5-L-Glutamyl)-L-amino acid (R01262, EC 2.3.2.2). Catalysed by gamma-glutamyltranspeptidase / glutathione hydrolase: BSZ04_23725.
RX + Glutathione => R-S-Glutathione. RX + Glutathione <=> Halide + R-S-Glutathione (R03522, EC 2.5.1.18). Catalysed by glutathione S-transferase: BSZ04_00135, BSZ04_01050, BSZ04_06710, BSZ04_07730.
R-S-Glutathione => R-S-Cysteinylglycine + L-Glutamate. R-S-Glutathione + H2O <=> R-S-Cysteinylglycine + L-Glutamate (R03916, EC 2.3.2.2). Catalysed by gamma-glutamyltranspeptidase / glutathione hydrolase: BSZ04_23725.
R-S-Cysteinylglycine => S-Substituted L-cysteine + Glycine. R-S-Cysteinylglycine + H2O <=> S-Substituted L-cysteine + Glycine (R04951, EC 3.4.11.1, 3.4.11.2, 3.4.11.23, 3.4.13.-). Catalysed by leucyl aminopeptidase: BSZ04_10170; aminopeptidase N: BSZ04_15915; dipeptidase D: BSZ04_20155; PepB aminopeptidase: BSZ04_20440.
Glutathione => Glutathione disulfide. 2 Glutathione + ROOH <=> Glutathione disulfide + H2O + ROH (R12578, EC 1.11.1.27). Catalysed by glutathione-dependent peroxiredoxin: BSZ04_09590; glutaredoxin/glutathione-dependent peroxiredoxin: BSZ04_06365.
NADP+ => NADPH. Isocitrate + NADP+ <=> 2-Oxoglutarate + CO2 + NADPH + H+ (R00267, EC 1.1.1.42). Catalysed by isocitrate dehydrogenase: BSZ04_18150.
NADP+ => NADPH. 6-Phospho-D-gluconate + NADP+ <=> D-Ribulose 5-phosphate + CO2 + NADPH + H+ (R01528, EC 1.1.1.44). Catalysed by 6-phosphogluconate dehydrogenase: BSZ04_15435.
NADP+ => NADPH. beta-D-Glucose 6-phosphate + NADP+ <=> D-Glucono-1,5-lactone 6-phosphate + NADPH + H+ (R02736, EC 1.1.1.363, 1.1.1.49). Catalysed by glucose-6-phosphate 1-dehydrogenase: BSZ04_15425.
L-Ornithine => Putrescine. L-Ornithine <=> Putrescine + CO2 (R00670, EC 4.1.1.17). Catalysed by ornithine decarboxylase: BSZ04_03455.

Compounds on the reference map, across all species:
NADPH; NADP+; Acetyl-CoA; L-Glutamate; Glycine; Glutathione; Ascorbate; L-Ornithine; L-Cysteine; Glutathione disulfide; Putrescine; L-Amino acid; Spermidine; gamma-L-Glutamyl-L-cysteine; Spermine; RX; Cys-Gly; Cadaverine; 5-Oxoproline; Trypanothione; R-S-Glutathione; Trypanothione disulfide; Bis-gamma-glutamylcystine; (5-L-Glutamyl)-L-amino acid; Dehydroascorbate; S-Substituted L-cysteine; S-Substituted N-acetyl-L-cysteine; R-S-Cysteinylglycine; Glutathionylspermidine; Glutathionylspermine; Bis(glutathionyl)spermine; Bis(glutathionyl)spermine disulfide; Aminopropylcadaverine; Glutathionylaminopropylcadaverine; Homotrypanothione; Homotrypanothione disulfide; Tryparedoxin; Tryparedoxin disulfide

Modules complete in this genome:
Glutathione biosynthesis, glutamate => glutathione (M00118)

Related pathways:
Arginine biosynthesis; Alanine, aspartate and glutamate metabolism; Cysteine and methionine metabolism; Taurine and hypotaurine metabolism; Cyanoamino acid metabolism
